Organism: Kingella potus. Proteins placed by automatic annotation (unreviewed entries).

Sub-pathway: (S)-tetrahydrodipicolinate from L-aspartate
Step 1 of 4: aspartate kinase (EC 2.7.2.4). Genes: lysC (NCTC13336_02218, A0A377R3C7)
  L-aspartate + ATP = 4-phospho-L-aspartate + ADP [RHEA:23776]
Step 2 of 4: aspartate-semialdehyde dehydrogenase (EC 1.2.1.11). Genes: asd (NCTC13336_00909, A0A377R098)
  L-aspartate 4-semialdehyde + phosphate + NADP(+) = 4-phospho-L-aspartate + NADPH + H(+) [RHEA:24284]
Step 3 of 4: 4-hydroxy-tetrahydrodipicolinate synthase (EC 4.3.3.7). Genes: dapA (NCTC13336_01553, A0A377R556)
  L-aspartate 4-semialdehyde + pyruvate = (2S,4S)-4-hydroxy-2,3,4,5-tetrahydrodipicolinate + H2O + H(+) [RHEA:34171]
Step 4 of 4: 4-hydroxy-tetrahydrodipicolinate reductase (EC 1.17.1.8). Genes: dapB (NCTC13336_02277, A0A377R711)
  (S)-2,3,4,5-tetrahydrodipicolinate + NAD(+) + H2O = (2S,4S)-4-hydroxy-2,3,4,5-tetrahydrodipicolinate + NADH + H(+) [RHEA:35323]
  (S)-2,3,4,5-tetrahydrodipicolinate + NADP(+) + H2O = (2S,4S)-4-hydroxy-2,3,4,5-tetrahydrodipicolinate + NADPH + H(+) [RHEA:35331]

Sub-pathway: LL-2,6-diaminopimelate from (S)-tetrahydrodipicolinate (succinylase route)
Step 1 of 3: 2,3,4,5-tetrahydropyridine-2,6-dicarboxylate N-succinyltransferase (EC 2.3.1.117). Genes: dapD (NCTC13336_00900, A0A377R1Q4)
  (S)-2,3,4,5-tetrahydrodipicolinate + succinyl-CoA + H2O = (S)-2-succinylamino-6-oxoheptanedioate + CoA [RHEA:17325]
Step 3 of 3: succinyl-diaminopimelate desuccinylase (EC 3.5.1.18). Genes: dapE (NCTC13336_01618, A0A377R1E5)
  N-succinyl-(2S,6S)-2,6-diaminopimelate + H2O = (2S,6S)-2,6-diaminopimelate + succinate [RHEA:22608]

Sub-pathway: DL-2,6-diaminopimelate from LL-2,6-diaminopimelate
Step 1 of 1: diaminopimelate epimerase (EC 5.1.1.7). Genes: dapF (NCTC13336_00969, A0A377R356)
  (2S,6S)-2,6-diaminopimelate = meso-2,6-diaminopimelate [RHEA:15393]

Sub-pathway: L-lysine from DL-2,6-diaminopimelate
Step 1 of 1: diaminopimelate decarboxylase (EC 4.1.1.20). Genes: lysA (NCTC13336_00642, A0A377QYI3)
  meso-2,6-diaminopimelate + H(+) = L-lysine + CO2 [RHEA:15101]

Pathway: L-lysine biosynthesis via DAP pathway (amino-acid biosynthesis) in Kingella potus.
